Pathway: Riboflavin metabolism - Janibacter cremeus
KEGG pathway jcr00740
Organism: Janibacter cremeus (Prokaryotes > Bacteria > Actinomycetota > Janibacter)
Derived from the reference map by orthology, which does not show that the pathway is active here.
Class: Metabolism > Metabolism of cofactors and vitamins

[Riboflavin biosynthesis, plants and bacteria, GTP => riboflavin/FMN/FAD (module M00125, partly present)]
(1) GTP => 2,5-Diamino-6-(5-phospho-D-ribosylamino)pyrimidin-4(3H)-one. GTP + 4 H2O <=> Formate + 2,5-Diamino-6-(5-phospho-D-ribosylamino)pyrimidin-4(3H)-one + 2 Orthophosphate (R00425, EC 3.5.4.25). Catalysed by 3,4-dihydroxy 2-butanone 4-phosphate synthase / GTP cyclohydrolase II: O9K63_08065.
(2) 2,5-Diamino-6-(5-phospho-D-ribosylamino)pyrimidin-4(3H)-one => 5-Amino-6-(5'-phosphoribosylamino)uracil. 2,5-Diamino-6-(5-phospho-D-ribosylamino)pyrimidin-4(3H)-one + H2O <=> 5-Amino-6-(5'-phosphoribosylamino)uracil + Ammonia (R03459, EC 3.5.4.26). Catalysed by diaminohydroxyphosphoribosylaminopyrimidine deaminase / 5-amino-6-(5-phosphoribosylamino)uracil reductase: ribD (O9K63_08075).
(3) 5-Amino-6-(5'-phosphoribosylamino)uracil => 5-Amino-6-(5'-phospho-D-ribitylamino)uracil. 5-Amino-6-(5'-phospho-D-ribitylamino)uracil + NADP+ <=> 5-Amino-6-(5'-phosphoribosylamino)uracil + NADPH + H+ (R03458, EC 1.1.1.193). Catalysed by diaminohydroxyphosphoribosylaminopyrimidine deaminase / 5-amino-6-(5-phosphoribosylamino)uracil reductase: ribD.
(4) 5-Amino-6-(5'-phospho-D-ribitylamino)uracil => 5-Amino-6-(1-D-ribitylamino)uracil. Reaction R07280. No gene is listed for this step.
(5) New starting compound: D-Ribulose 5-phosphate => L-3,4-Dihydroxybutan-2-one 4-phosphate. D-Ribulose 5-phosphate <=> L-3,4-Dihydroxybutan-2-one 4-phosphate + Formate (R07281, EC 4.1.99.12). Catalysed by 3,4-dihydroxy 2-butanone 4-phosphate synthase / GTP cyclohydrolase II: O9K63_08065.
(6) 5-Amino-6-(1-D-ribitylamino)uracil + L-3,4-Dihydroxybutan-2-one 4-phosphate => 6,7-Dimethyl-8-(D-ribityl)lumazine. 5-Amino-6-(1-D-ribitylamino)uracil + L-3,4-Dihydroxybutan-2-one 4-phosphate <=> 6,7-Dimethyl-8-(D-ribityl)lumazine + 2 H2O + Orthophosphate (R04457, EC 2.5.1.78). Catalysed by 6,7-dimethyl-8-ribityllumazine synthase: ribH (O9K63_08060).
(7) 6,7-Dimethyl-8-(D-ribityl)lumazine => Riboflavin. 2 6,7-Dimethyl-8-(D-ribityl)lumazine <=> Riboflavin + 5-Amino-6-(1-D-ribitylamino)uracil (R00066, EC 2.5.1.9). Catalysed by riboflavin synthase: O9K63_08070.
(8) Riboflavin => FMN. ATP + Riboflavin <=> ADP + FMN (R00549, EC 2.7.1.26). Catalysed by riboflavin kinase / FMN adenylyltransferase: O9K63_01885.
(9) FMN => FAD. ATP + FMN <=> Diphosphate + FAD (R00161, EC 2.7.7.2). Catalysed by riboflavin kinase / FMN adenylyltransferase: O9K63_01885.

[Further reactions]
- FMN => Reduced FMN. Reduced FMN + NADP+ <=> FMN + NADPH + H+ (R05706, EC 1.5.1.38). Catalysed by FMN reductase: O9K63_12960.
- Prenol => Dimethylallyl phosphate. Prenol + ATP <=> Dimethylallyl phosphate + ADP (R12897, EC 2.7.1.-). Catalysed by hydroxyethylthiazole kinase: O9K63_15940.

[Compounds on the reference map, across all species]
FAD; GTP; FMN; D-Ribulose 5-phosphate; Dimethylallyl diphosphate; Riboflavin; Ribitol; Reduced riboflavin; 5-Amino-6-(5'-phosphoribosylamino)uracil; 2,5-Diamino-6-(5-phospho-D-ribosylamino)pyrimidin-4(3H)-one; FADH2; Prenol; Lumichrome; Reduced FMN; Dimethylbenzimidazole; 6,7-Dimethyl-8-(D-ribityl)lumazine; 5-Amino-6-(5'-phospho-D-ribitylamino)uracil; 5-Amino-6-(1-D-ribitylamino)uracil; 7-Hydroxy-6-methyl-8-ribityllumazine; L-3,4-Dihydroxybutan-2-one 4-phosphate; 2-Amino-5-formylamino-6-(5-phospho-D-ribosylamino)pyrimidin-4(3H)-one; 2,5-Diamino-6-(5-phospho-D-ribitylamino)pyrimidin-4(3H)-one; Dimethylallyl phosphate; Prenylated FMNH2

[Related pathways]
- Pentose phosphate pathway; Pentose and glucuronate interconversions; Purine metabolism; Porphyrin metabolism; Terpenoid backbone biosynthesis
